Organism: Pomatorhinus ruficollis. Proteins placed by automatic annotation (unreviewed entries).

Sub-pathway: N-formimidoyl-L-glutamate from L-histidine
Step 3 of 3: imidazolonepropionase (EC 3.5.2.7). Genes: Amdhd1 (PORRUF_R10208, A0A7L4IPV8)
  4-imidazolone-5-propanoate + H2O = N-formimidoyl-L-glutamate [RHEA:23660]

Not placed at a step:
Other members. Genes: Ftcd (PORRUF_R00005, A0A7L4J5H2)

Pathway: L-histidine degradation into L-glutamate (amino-acid degradation) in Pomatorhinus ruficollis.
